Organism: Corchorus capsularis
Source: CcapsularisCyc enzyme list, placed on PMN pathways by enzyme name (computationally predicted pathway/genome database)

Reactions in order:
1. H+ + phosphocholine + CTP => CDP-choline + diphosphate (EC 2.7.7.15)
   enzyme: CTP:phosphocholine cytidylyltransferase, encoded by CCACVL1_21347
2. a 1,2-diacyl-sn-glycerol + CDP-choline => a phosphatidylcholine + CMP + H+ (EC 2.7.8.2)
   enzyme: diacylglycerol cholinephosphotransferase, encoded by CCACVL1_27866, CCACVL1_16163
3. a phosphatidylcholine + H2O => a phosphatidate + choline + H+ (EC 3.1.4.4)
   enzyme: phosphatidylcholine cholineesterase, encoded by CCACVL1_18644, CCACVL1_07714, CCACVL1_12572, CCACVL1_14191, CCACVL1_27035, CCACVL1_02467, CCACVL1_27070, CCACVL1_27885, CCACVL1_09123, CCACVL1_23327, CCACVL1_04835, CCACVL1_23328, CCACVL1_01525, CCACVL1_16893, CCACVL1_28516, CCACVL1_02233

Genes (19): CCACVL1_21347, CCACVL1_27866, CCACVL1_16163, CCACVL1_18644, CCACVL1_07714, CCACVL1_12572, CCACVL1_14191, CCACVL1_27035, CCACVL1_02467, CCACVL1_27070, CCACVL1_27885, CCACVL1_09123, CCACVL1_23327, CCACVL1_04835, CCACVL1_23328, CCACVL1_01525, CCACVL1_16893, CCACVL1_28516, CCACVL1_02233

The pathway described above is: choline biosynthesis III

Identifier: PWY-3561
Pathway class: Choline Biosynthesis
Part of: superpathway of choline biosynthesis
Evidence in the reference record: computational

Summary (from the reference record of this pathway):
General information: Choline is a fundamental metabolite in plants because of its contribution to the synthesis of the membrane phospholipid phosphatidylcholine, which accounts for 40 to 60% of lipids in non-plastid plant membranes [PMID 12215503]. Choline is also a precursor for the formation of glycine betaine (glycine betaine biosynthesis III (plants)) in certain plants such as spinach, where this osmoprotectant is accumulated and confers also tolerance to salinity, drought, and other environmental stresses. In addition choline has been recognized as an essential nutrient for humans [PMID 11481443]. The choline biosynthetic pathway enables plants to decouple choline synthesis from lipid metabolism (Kennedy pathway - diacylglycerol and triacylglycerol biosynthesis) and provides them with the metabolic flexibility to adapt to environmental conditions where large and variable amounts of choline are beneficial for survival [PMID 11461929]. Pathway information: The first step in choline biosynthesis is the direct decarboxylation of serine to ethanolamine [PMID 11461929], which is catalyzed by a serine decarboxylase unique to plants [PMID 14634155]. Ethanolamine is widely recognized as the entrance compound to choline biosynthesis. The pathway variant displayed (nucleotide pathway) represents the biosynthetic route as found in diverse plant families. The synthesis of choline from ethanolamine may take place at three parallel pathways, where three consecutive N-methylation steps are carried out either on free-bases, phospho-bases [PMID 10799484], phosphatidyl-bases [PMID 11481443] or a mixture of the latter. The synthesis of intermediates on both the phospho-base and phosphatidyl-base level includes the nucleotide pathway via CDP-phosphoaminoalcohol and the methylation pathway. However, it has been pointed out that the synthesis of phosphatidylethanolamine and phosphatidylcholine is characterized by a high degree of interaction and furcation on the various levels of arising intermediates. Consequently, it has been assumed that the reactions embedded in the nucleotide and methylation pathways may be two characteristics of one overall phosphoaminoalcohol pathway for the formation of phosphatidylcholine in plants. The release of choline from the different pathway levels is also species-specific. Phosphocholine can either be directly dephosphorylated to release choline as observed in spinach [PMID 12232019] or incorporated into phosphatidylcholine with the subsequent release of choline, as in tobacco [PMID 10806254]. The latter reaction has been shown to be specifically catalyzed by phospholipase D (phospholipases) in castor bean [PMID 8051126]. Although a well-defined physiological role of phospholipase D (PLD) still await further research, progress has been made to assign some members of the heterogeneous family of PLD's to distinct cellular functions. The remaining enzymes involved in this pathway, phosphoaminoalcohol cytidylyltransferase and CDP-aminoalcohol phosphotransferase, cover a broader spectrum of substrates. This may be beneficial to process the heterogeneous mixture of possible substrates but it also indicates that the pathway flux is probably controlled more upstream.
